Nicotinate and nicotinamide metabolism - Shewanella mangrovisoli
KEGG pathway smay00760
Organism: Shewanella mangrovisoli (Prokaryotes > Bacteria > other Gammaproteobacteria > Shewanella)
The steps and any description are KEGG's general ones. This genome's genes are matched to them by orthology.
Class: Metabolism > Metabolism of cofactors and vitamins

NAD biosynthesis, aspartate => quinolinate => NAD (module M00115, complete in this genome):
1) L-Aspartate => Iminoaspartate. L-Aspartate + Oxygen <=> Iminoaspartate + Hydrogen peroxide (R00481, EC 1.4.3.16). Catalysed by L-aspartate oxidase: nadB (K0H60_15195).
2) Iminoaspartate => Quinolinate. Quinolinate + 2 H2O + Orthophosphate <=> Iminoaspartate + Glycerone phosphate (R04292, EC 2.5.1.72). Catalysed by quinolinate synthase: nadA (K0H60_10695).
3) Quinolinate => Nicotinate D-ribonucleotide. Nicotinate D-ribonucleotide + Diphosphate + CO2 <=> Quinolinate + 5-Phospho-alpha-D-ribose 1-diphosphate (R03348, EC 2.4.2.19). Catalysed by nicotinate-nucleotide pyrophosphorylase (carboxylating): nadC (K0H60_02455).
4) Nicotinate D-ribonucleotide <=> Deamino-NAD+. ATP + Nicotinate D-ribonucleotide <=> Diphosphate + Deamino-NAD+ (R03005, EC 2.7.7.18). Catalysed by nicotinate-nucleotide adenylyltransferase: nadD (K0H60_05270).
5) Deamino-NAD+ => NAD+. ATP + Deamino-NAD+ + Ammonia <=> AMP + Diphosphate + NAD+ (R00189, EC 6.3.1.5). Catalysed by NAD+ synthase: nadE (K0H60_12265).

Further reactions:
Succinate semialdehyde => Succinate. Succinate semialdehyde + NAD+ + H2O <=> Succinate + NADH + H+ (R00713, EC 1.2.1.16). Catalysed by succinate-semialdehyde dehydrogenase / glutarate-semialdehyde dehydrogenase: gabD (K0H60_15480).
Succinate semialdehyde => Succinate. Succinate semialdehyde + NADP+ + H2O <=> Succinate + NADPH + H+ (R00714, EC 1.2.1.16, 1.2.1.79). Catalysed by succinate-semialdehyde dehydrogenase / glutarate-semialdehyde dehydrogenase: gabD.
Nicotinate D-ribonucleotide => Nicotinate D-ribonucleoside. Nicotinate D-ribonucleotide + H2O <=> Nicotinate D-ribonucleoside + Orthophosphate (R03346, EC 3.1.3.5). Catalysed by 5'-nucleotidase: K0H60_06545; 5'-nucleotidase: K0H60_12865; 5'/3'-nucleotidase: surE (K0H60_05970); 5'-nucleotidase / UDP-sugar diphosphatase: ushA (K0H60_12345).
Nicotinate D-ribonucleoside <=> Nicotinate. Nicotinate D-ribonucleoside + Orthophosphate <=> Nicotinate + alpha-D-Ribose 1-phosphate + H+ (R02295, EC 2.4.2.1). Catalysed by purine-nucleoside phosphorylase: deoD (K0H60_05550), deoD (K0H60_12620).
Deamino-NAD+ => Nicotinate D-ribonucleotide. Deamino-NAD+ + H2O <=> AMP + Nicotinate D-ribonucleotide (R03004, EC 3.6.1.9). Catalysed by nucleoside triphosphate diphosphatase: mazG (K0H60_05935).
NAD+ => Nicotinamide D-ribonucleotide. NAD+ + H2O <=> AMP + Nicotinamide D-ribonucleotide (R00103, EC 3.6.1.9). Catalysed by nucleoside triphosphate diphosphatase: mazG.
Nicotinamide D-ribonucleotide <=> NAD+. ATP + Nicotinamide D-ribonucleotide <=> Diphosphate + NAD+ (R00137, EC 2.7.7.18). Catalysed by nicotinate-nucleotide adenylyltransferase: nadD.
NAD+ => NADP+. ATP + NAD+ <=> ADP + NADP+ (R00104, EC 2.7.1.23). Catalysed by NAD+ kinase: nadK (K0H60_14630).
NAD+ => Nicotinamide. NAD+ + Histone N6-acetyl-L-lysine + H2O <=> Nicotinamide + Histone-L-lysine + O-Acetyl-ADP-ribose + H+ (R10633, EC 2.3.1.286). Catalysed by NAD-dependent protein deacetylase/lipoamidase: cobB (K0H60_08910).
NAD+ => Nicotinamide. NAD+ + Protein N6-acetyl-L-lysine + H2O <=> Nicotinamide + Protein lysine + O-Acetyl-ADP-ribose + H+ (R10634, EC 2.3.1.286). Catalysed by NAD-dependent protein deacetylase/lipoamidase: cobB.
NAD+ <=> NADP+. NADPH + NAD+ + H+ <=> NADP+ + NADH + H+ (R13176, EC 7.1.1.1). Catalysed by proton-translocating NAD(P)+ transhydrogenase subunit alpha: K0H60_04545; proton-translocating NAD(P)+ transhydrogenase subunit beta: pntB (K0H60_04540).
Nicotinamide D-ribonucleotide => Nicotinate D-ribonucleotide. Nicotinamide D-ribonucleotide + H2O <=> Nicotinate D-ribonucleotide + Ammonia (R02322, EC 3.5.1.42). Catalysed by nicotinamide-nucleotide amidase: K0H60_19510.
Nicotinamide D-ribonucleotide => Nicotinamide-beta-riboside. Nicotinamide D-ribonucleotide + H2O <=> Nicotinamide-beta-riboside + Orthophosphate (R02323, EC 3.1.3.5). Catalysed by 5'-nucleotidase: K0H60_06545; 5'-nucleotidase: K0H60_12865; 5'/3'-nucleotidase: surE; 5'-nucleotidase / UDP-sugar diphosphatase: ushA.
Nicotinamide-beta-riboside <=> Nicotinamide. Nicotinamide-beta-riboside + Orthophosphate <=> Nicotinamide + alpha-D-Ribose 1-phosphate (R02294, EC 2.4.2.1). Catalysed by purine-nucleoside phosphorylase: deoD.

Modules complete in this genome:
NAD biosynthesis, aspartate => quinolinate => NAD (M00115)
